S-adenosylmethioninamine biosynthesis in Lentithecium fluviatile CBS 122367

Class: Amine and polyamine biosynthesis. Proteins placed by automatic annotation (unreviewed entries).

Other members. Genes: K458DRAFT_23372 (A0A6G1J4B2)
